Terpenoid backbone biosynthesis - Sediminibacillus dalangtanensis
KEGG pathway sedd00900
Organism: Sediminibacillus dalangtanensis (Prokaryotes > Bacteria > Bacilli > Sediminibacillus)
Projected from a reference pathway through KEGG orthologs, so not all of it need apply to this organism.
Class: Metabolism > Metabolism of terpenoids and polyketides

## C5 isoprenoid biosynthesis, non-mevalonate pathway (module M00096, complete in this genome)
(1) D-Glyceraldehyde 3-phosphate + Pyruvate <=> 1-Deoxy-D-xylulose 5-phosphate. Pyruvate + D-Glyceraldehyde 3-phosphate <=> 1-Deoxy-D-xylulose 5-phosphate + CO2 (R05636, EC 2.2.1.7). Catalysed by 1-deoxy-D-xylulose-5-phosphate synthase: ERJ70_11025.
(2) 1-Deoxy-D-xylulose 5-phosphate => 2-C-Methyl-D-erythritol 4-phosphate. 2-C-Methyl-D-erythritol 4-phosphate + NADP+ <=> 1-Deoxy-D-xylulose 5-phosphate + NADPH + H+ (R05688, EC 1.1.1.267). Catalysed by 1-deoxy-D-xylulose-5-phosphate reductoisomerase: ERJ70_09090.
(3) 2-C-Methyl-D-erythritol 4-phosphate => 4-(Cytidine 5'-diphospho)-2-C-methyl-D-erythritol. 2-C-Methyl-D-erythritol 4-phosphate + CTP <=> 4-(Cytidine 5'-diphospho)-2-C-methyl-D-erythritol + Diphosphate (R05633, EC 2.7.7.60). Catalysed by 2-C-methyl-D-erythritol 4-phosphate cytidylyltransferase: ispD (ERJ70_19725).
(4) 4-(Cytidine 5'-diphospho)-2-C-methyl-D-erythritol => 2-Phospho-4-(cytidine 5'-diphospho)-2-C-methyl-D-erythritol. 4-(Cytidine 5'-diphospho)-2-C-methyl-D-erythritol + ATP <=> 2-Phospho-4-(cytidine 5'-diphospho)-2-C-methyl-D-erythritol + ADP (R05634, EC 2.7.1.148). Catalysed by 4-diphosphocytidyl-2-C-methyl-D-erythritol kinase: ERJ70_19390.
(5) 2-Phospho-4-(cytidine 5'-diphospho)-2-C-methyl-D-erythritol => 2-C-Methyl-D-erythritol 2,4-cyclodiphosphate. 2-Phospho-4-(cytidine 5'-diphospho)-2-C-methyl-D-erythritol <=> 2-C-Methyl-D-erythritol 2,4-cyclodiphosphate + CMP (R05637, EC 4.6.1.12). Catalysed by 2-C-methyl-D-erythritol 2,4-cyclodiphosphate synthase: ERJ70_19730.
(6) 2-C-Methyl-D-erythritol 2,4-cyclodiphosphate => 1-Hydroxy-2-methyl-2-butenyl 4-diphosphate. 2-C-Methyl-D-erythritol 2,4-cyclodiphosphate + 2 Reduced ferredoxin <=> 1-Hydroxy-2-methyl-2-butenyl 4-diphosphate + H2O + 2 Oxidized ferredoxin (R08689, EC 1.17.7.1). Catalysed by (E)-4-hydroxy-3-methylbut-2-enyl-diphosphate synthase: ispG (ERJ70_11395). Alternatively: 1-Hydroxy-2-methyl-2-butenyl 4-diphosphate + H2O + Oxidized flavodoxin <=> 2-C-Methyl-D-erythritol 2,4-cyclodiphosphate + Reduced flavodoxin (R10859, EC 1.17.7.3). Catalysed by (E)-4-hydroxy-3-methylbut-2-enyl-diphosphate synthase: ispG.
(7) 1-Hydroxy-2-methyl-2-butenyl 4-diphosphate => Isopentenyl diphosphate. 1-Hydroxy-2-methyl-2-butenyl 4-diphosphate + 2 Reduced ferredoxin + 2 H+ <=> Isopentenyl diphosphate + 2 Oxidized ferredoxin + H2O (R05884, EC 1.17.7.4). Catalysed by 4-hydroxy-3-methylbut-2-en-1-yl diphosphate reductase: ERJ70_11425.
(8) Isopentenyl diphosphate <=> Dimethylallyl diphosphate (R01123, EC 5.3.3.2). Catalysed by isopentenyl-diphosphate Delta-isomerase: ERJ70_10370.

## C10-C20 isoprenoid biosynthesis, bacteria (module M00364, complete in this genome)
(1) Dimethylallyl diphosphate + Isopentenyl diphosphate => Geranyl diphosphate. Dimethylallyl diphosphate + Isopentenyl diphosphate <=> Diphosphate + Geranyl diphosphate (R01658, EC 2.5.1.1). Catalysed by geranylgeranyl diphosphate synthase, type II: ERJ70_11035.
(2) Geranyl diphosphate + Isopentenyl diphosphate => trans,trans-Farnesyl diphosphate. Geranyl diphosphate + Isopentenyl diphosphate <=> Diphosphate + trans,trans-Farnesyl diphosphate (R02003, EC 2.5.1.10). Catalysed by geranylgeranyl diphosphate synthase, type II: ERJ70_11035.
(3) trans,trans-Farnesyl diphosphate + Isopentenyl diphosphate => Geranylgeranyl diphosphate. trans,trans-Farnesyl diphosphate + Isopentenyl diphosphate <=> Diphosphate + Geranylgeranyl diphosphate (R02061, EC 2.5.1.29). Catalysed by geranylgeranyl diphosphate synthase, type II: ERJ70_11035.

## Further reactions
* Acetyl-CoA <=> Acetoacetyl-CoA. 2 Acetyl-CoA <=> CoA + Acetoacetyl-CoA (R00238, EC 2.3.1.9). Catalysed by acetyl-CoA C-acetyltransferase: ERJ70_15240, ERJ70_17330.
* 1-Hydroxy-2-methyl-2-butenyl 4-diphosphate => Dimethylallyl diphosphate. Dimethylallyl diphosphate + 2 Oxidized ferredoxin + H2O <=> 1-Hydroxy-2-methyl-2-butenyl 4-diphosphate + 2 Reduced ferredoxin + 2 H+ (R08210, EC 1.17.7.4). Catalysed by 4-hydroxy-3-methylbut-2-en-1-yl diphosphate reductase: ERJ70_11425.
* trans,trans-Farnesyl diphosphate => di-trans,poly-cis-Undecaprenyl diphosphate. trans,trans-Farnesyl diphosphate + 8 Isopentenyl diphosphate <=> di-trans,poly-cis-Undecaprenyl diphosphate + 8 Diphosphate (R06447, EC 2.5.1.31). Catalysed by undecaprenyl diphosphate synthase: ERJ70_09080.
* trans,trans-Farnesyl diphosphate => all-trans-Heptaprenyl diphosphate. trans,trans-Farnesyl diphosphate + 4 Isopentenyl diphosphate <=> all-trans-Heptaprenyl diphosphate + 4 Diphosphate (R09247, EC 2.5.1.30). Catalysed by heptaprenyl diphosphate synthase component 1: ERJ70_10315; heptaprenyl diphosphate synthase component 2: hepT (ERJ70_10305).

## Modules complete in this genome
* C10-C20 isoprenoid biosynthesis, bacteria (M00364)
* C5 isoprenoid biosynthesis, non-mevalonate pathway (M00096)
